Pathway: Purine metabolism - Sphingosinicella microcystinivorans
KEGG pathway smic00230
Organism: Sphingosinicella microcystinivorans (Prokaryotes > Bacteria > Alphaproteobacteria > Sphingosinicella)
The steps and any description are KEGG's general ones. This genome's genes are matched to them by orthology.
Class: Metabolism > Nucleotide metabolism

[De novo purine biosynthesis, PRPP + glutamine => IMP (module M00048, complete in this genome)]
Step 1: 5-Phospho-alpha-D-ribose 1-diphosphate + L-Glutamine => 5-Phosphoribosylamine. 5-Phosphoribosylamine + Diphosphate + L-Glutamate <=> L-Glutamine + 5-Phospho-alpha-D-ribose 1-diphosphate + H2O (R01072, EC 2.4.2.14). Catalysed by amidophosphoribosyltransferase: purF (SmB9_27510).
Step 2: 5-Phosphoribosylamine => 5'-Phosphoribosylglycinamide. ATP + 5-Phosphoribosylamine + Glycine <=> ADP + Orthophosphate + 5'-Phosphoribosylglycinamide (R04144, EC 6.3.4.13). Catalysed by phosphoribosylamine---glycine ligase: purD (SmB9_33980).
Step 3: 5'-Phosphoribosylglycinamide => 5'-Phosphoribosyl-N-formylglycinamide. 10-Formyltetrahydrofolate + 5'-Phosphoribosylglycinamide <=> Tetrahydrofolate + 5'-Phosphoribosyl-N-formylglycinamide (R04325, EC 2.1.2.2). Catalysed by phosphoribosylglycinamide formyltransferase 1: purN (SmB9_30890).
Step 4: 5'-Phosphoribosyl-N-formylglycinamide => 2-(Formamido)-N1-(5'-phosphoribosyl)acetamidine. ATP + 5'-Phosphoribosyl-N-formylglycinamide + L-Glutamine + H2O <=> ADP + Orthophosphate + 2-(Formamido)-N1-(5'-phosphoribosyl)acetamidine + L-Glutamate (R04463, EC 6.3.5.3). Catalysed by phosphoribosylformylglycinamidine synthase subunit PurS: purS (SmB9_04680); phosphoribosylformylglycinamidine synthase subunit PurQ / glutaminase: purQ (SmB9_04690); phosphoribosylformylglycinamidine synthase subunit PurL: purL (SmB9_04750).
Step 5: 2-(Formamido)-N1-(5'-phosphoribosyl)acetamidine => Aminoimidazole ribotide. ATP + 2-(Formamido)-N1-(5'-phosphoribosyl)acetamidine <=> ADP + Orthophosphate + Aminoimidazole ribotide (R04208, EC 6.3.3.1). Catalysed by phosphoribosylformylglycinamidine cyclo-ligase: purM (SmB9_30880).
Step 6: Aminoimidazole ribotide => 5-Carboxyamino-1-(5-phospho-D-ribosyl)imidazole. ATP + Aminoimidazole ribotide + HCO3- <=> ADP + Orthophosphate + 5-Carboxyamino-1-(5-phospho-D-ribosyl)imidazole (R07404, EC 6.3.4.18). Catalysed by 5-(carboxyamino)imidazole ribonucleotide synthase: purK (SmB9_35540).
Step 7: 5-Carboxyamino-1-(5-phospho-D-ribosyl)imidazole <=> 1-(5-Phospho-D-ribosyl)-5-amino-4-imidazolecarboxylate (R07405, EC 5.4.99.18). Catalysed by 5-(carboxyamino)imidazole ribonucleotide mutase: purE (SmB9_35530).
Step 8: 1-(5-Phospho-D-ribosyl)-5-amino-4-imidazolecarboxylate <=> 1-(5'-Phosphoribosyl)-5-amino-4-(N-succinocarboxamide)-imidazole. ATP + 1-(5-Phospho-D-ribosyl)-5-amino-4-imidazolecarboxylate + L-Aspartate <=> ADP + Orthophosphate + 1-(5'-Phosphoribosyl)-5-amino-4-(N-succinocarboxamide)-imidazole (R04591, EC 6.3.2.6). Catalysed by phosphoribosylaminoimidazole-succinocarboxamide synthase: purC (SmB9_04640).
Step 9: 1-(5'-Phosphoribosyl)-5-amino-4-(N-succinocarboxamide)-imidazole <=> 1-(5'-Phosphoribosyl)-5-amino-4-imidazolecarboxamide. 1-(5'-Phosphoribosyl)-5-amino-4-(N-succinocarboxamide)-imidazole <=> Fumarate + 1-(5'-Phosphoribosyl)-5-amino-4-imidazolecarboxamide (R04559, EC 4.3.2.2). Catalysed by adenylosuccinate lyase: SmB9_10950.
Step 10: 1-(5'-Phosphoribosyl)-5-amino-4-imidazolecarboxamide => 1-(5'-Phosphoribosyl)-5-formamido-4-imidazolecarboxamide. 10-Formyltetrahydrofolate + 1-(5'-Phosphoribosyl)-5-amino-4-imidazolecarboxamide <=> Tetrahydrofolate + 1-(5'-Phosphoribosyl)-5-formamido-4-imidazolecarboxamide (R04560, EC 2.1.2.3). Catalysed by phosphoribosylaminoimidazolecarboxamide formyltransferase / IMP cyclohydrolase: purH (SmB9_14020).
Step 11: 1-(5'-Phosphoribosyl)-5-formamido-4-imidazolecarboxamide <=> IMP. IMP + H2O <=> 1-(5'-Phosphoribosyl)-5-formamido-4-imidazolecarboxamide (R01127, EC 3.5.4.10). Catalysed by phosphoribosylaminoimidazolecarboxamide formyltransferase / IMP cyclohydrolase: purH.

[Guanine ribonucleotide biosynthesis, IMP => GDP,GTP (module M00050, complete in this genome)]
Step 1: IMP => Xanthosine 5'-phosphate. IMP + NAD+ + H2O <=> Xanthosine 5'-phosphate + NADH + H+ (R01130, EC 1.1.1.205). Catalysed by IMP dehydrogenase: guaB (SmB9_31010).
Step 2: Xanthosine 5'-phosphate => GMP. ATP + Xanthosine 5'-phosphate + Ammonia <=> AMP + Diphosphate + GMP (R01230, EC 6.3.5.2). Catalysed by GMP synthase (glutamine-hydrolysing): guaA (SmB9_13360). Alternatively: ATP + Xanthosine 5'-phosphate + L-Glutamine + H2O <=> AMP + Diphosphate + GMP + L-Glutamate (R01231, EC 6.3.5.2). Catalysed by GMP synthase (glutamine-hydrolysing): guaA.
Step 3: GMP <=> GDP. ATP + GMP <=> ADP + GDP (R00332, EC 2.7.4.8). Catalysed by guanylate kinase: gmk (SmB9_15990).
Step 4: GDP <=> GTP. ATP + GDP <=> ADP + GTP (R00330, EC 2.7.4.6). Catalysed by nucleoside-diphosphate kinase: ndk (SmB9_30920).

[Adenine ribonucleotide biosynthesis, IMP => ADP,ATP (module M00049, complete in this genome)]
Step 1: IMP => N6-(1,2-Dicarboxyethyl)-AMP. GTP + IMP + L-Aspartate <=> GDP + Orthophosphate + N6-(1,2-Dicarboxyethyl)-AMP (R01135, EC 6.3.4.4). Catalysed by adenylosuccinate synthase: purA (SmB9_22130).
Step 2: N6-(1,2-Dicarboxyethyl)-AMP => AMP. N6-(1,2-Dicarboxyethyl)-AMP <=> Fumarate + AMP (R01083, EC 4.3.2.2). Catalysed by adenylosuccinate lyase: SmB9_10950.
Step 3: AMP <=> ADP. ATP + AMP <=> 2 ADP (R00127, EC 2.7.4.3). Catalysed by adenylate kinase: adk (SmB9_13190).
Step 4: ADP <=> ATP. ATP + NDP <=> ADP + Nucleoside triphosphate (R00331, EC 2.7.4.6). Catalysed by nucleoside-diphosphate kinase: ndk.

[Deoxyribonucleotide biosynthesis, ADP/GDP/CDP/UDP => dATP/dGTP/dCTP/dUTP (module M00053, complete in this genome)]
Step 1: ADP => dADP. dADP + Thioredoxin disulfide + H2O <=> Thioredoxin + ADP (R02017, EC 1.17.4.1). Catalysed by ribonucleoside-diphosphate reductase alpha chain: SmB9_24950; ribonucleoside-diphosphate reductase beta chain: SmB9_24970.
Step 2: dADP <=> dATP. ATP + dADP <=> ADP + dATP (R01137, EC 2.7.4.6). Catalysed by nucleoside-diphosphate kinase: ndk.
Step 3: New starting compound: GDP => dGDP. dGDP + Thioredoxin disulfide + H2O <=> GDP + Thioredoxin (R02019, EC 1.17.4.1). Catalysed by ribonucleoside-diphosphate reductase alpha chain: SmB9_24950; ribonucleoside-diphosphate reductase beta chain: SmB9_24970.
Step 4: dGDP <=> dGTP. ATP + dGDP <=> ADP + dGTP (R01857, EC 2.7.4.6). Catalysed by nucleoside-diphosphate kinase: ndk.
Step 5: New starting compound: CDP => dCDP. dCDP + Thioredoxin disulfide + H2O <=> Thioredoxin + CDP (R02024, EC 1.17.4.1). Catalysed by ribonucleoside-diphosphate reductase alpha chain: SmB9_24950; ribonucleoside-diphosphate reductase beta chain: SmB9_24970.
Step 6: dCDP => dCTP. ATP + dCDP <=> ADP + dCTP (R02326, EC 2.7.4.6). Catalysed by nucleoside-diphosphate kinase: ndk.
Step 7: New starting compound: UDP => dUDP. dUDP + Thioredoxin disulfide + H2O <=> Thioredoxin + UDP (R02018, EC 1.17.4.1). Catalysed by ribonucleoside-diphosphate reductase alpha chain: SmB9_24950; ribonucleoside-diphosphate reductase beta chain: SmB9_24970.
Step 8: dUDP => dUTP. ATP + dUDP <=> ADP + dUTP (R02331, EC 2.7.4.6). Catalysed by nucleoside-diphosphate kinase: ndk.

[Adenine ribonucleotide degradation, AMP => Urate (module M00958, partly present)]
Step 1: AMP => IMP. Reaction R00181. No gene is listed for this step.
Step 2: IMP => Inosine. IMP + H2O <=> Inosine + Orthophosphate (R01126, EC 3.1.3.5). Catalysed by 5'/3'-nucleotidase: surE (SmB9_10090).
Step 3: From the substrate of step 1: AMP => Adenosine. AMP + H2O <=> Adenosine + Orthophosphate (R00183, EC 3.1.3.5). Catalysed by 5'/3'-nucleotidase: surE.
Step 4: Adenosine => Inosine. Adenosine + H2O <=> Inosine + Ammonia (R01560, EC 3.5.4.4). Catalysed by purine-nucleoside/S-methyl-5'-thioadenosine phosphorylase / adenosine deaminase: SmB9_35660.
Step 5: Inosine <=> Hypoxanthine. Inosine + Orthophosphate <=> Hypoxanthine + alpha-D-Ribose 1-phosphate (R01863, EC 2.4.2.1). Catalysed by purine-nucleoside/S-methyl-5'-thioadenosine phosphorylase / adenosine deaminase: SmB9_35660.
Step 6: Hypoxanthine => Xanthine. Reaction R01768 or R01769. No gene is listed for this step.
Step 7: Xanthine => Urate. Reaction R02103 or R02107. No gene is listed for this step.

[Guanine ribonucleotide degradation, GMP => Urate (module M00959, partly present)]
Step 1: GMP => Guanosine. GMP + H2O <=> Guanosine + Orthophosphate (R01227, EC 3.1.3.5). Catalysed by 5'/3'-nucleotidase: surE.
Step 2: Guanosine <=> Guanine. Guanosine + Orthophosphate <=> Guanine + alpha-D-Ribose 1-phosphate (R02147, EC 2.4.2.1). Catalysed by purine-nucleoside/S-methyl-5'-thioadenosine phosphorylase / adenosine deaminase: SmB9_35660.
Step 3: Guanine => Xanthine. Reaction R01676. No gene is listed for this step.
Step 4: Xanthine => Urate. Reaction R02103 or R02107. No gene is listed for this step.

[Further reactions]
D-Ribose 5-phosphate => 5-Phospho-alpha-D-ribose 1-diphosphate. ATP + D-Ribose 5-phosphate <=> AMP + 5-Phospho-alpha-D-ribose 1-diphosphate (R01049, EC 2.7.6.1). Catalysed by ribose-phosphate pyrophosphokinase: prs (SmB9_35670).
1-(5'-Phosphoribosyl)-5-amino-4-imidazolecarboxamide <=> 5-Amino-4-imidazolecarboxyamide. 1-(5'-Phosphoribosyl)-5-amino-4-imidazolecarboxamide + Diphosphate <=> 5-Amino-4-imidazolecarboxyamide + 5-Phospho-alpha-D-ribose 1-diphosphate (R04378, EC 2.4.2.7). Catalysed by adenine phosphoribosyltransferase: apt (SmB9_04520).
AMP => Adenine. AMP + H2O <=> Adenine + D-Ribose 5-phosphate (R00182, EC 3.2.2.4). Catalysed by AMP nucleosidase: amn (SmB9_12660).
dAMP <=> dADP. ATP + dAMP <=> ADP + dADP (R01547, EC 2.7.4.3). Catalysed by adenylate kinase: adk.
dAMP <=> Deoxyadenosine. dAMP + H2O <=> Deoxyadenosine + Orthophosphate (R02088, EC 3.1.3.5). Catalysed by 5'/3'-nucleotidase: surE.
AMP <=> Adenine. AMP + Diphosphate <=> Adenine + 5-Phospho-alpha-D-ribose 1-diphosphate (R00190, EC 2.4.2.7). Catalysed by adenine phosphoribosyltransferase: apt.
Adenosine <=> Adenine. Adenosine + Orthophosphate <=> Adenine + alpha-D-Ribose 1-phosphate (R01561, EC 2.4.2.1). Catalysed by purine-nucleoside/S-methyl-5'-thioadenosine phosphorylase / adenosine deaminase: SmB9_35660.
Xanthosine 5'-phosphate => Xanthosine. Xanthosine 5'-phosphate + H2O <=> Xanthosine + Orthophosphate (R02719, EC 3.1.3.5). Catalysed by 5'/3'-nucleotidase: surE.
ATP => AMP. ATP + H2O <=> AMP + Diphosphate (R00087, EC 3.6.1.9). Catalysed by nucleoside triphosphate diphosphatase: mazG (SmB9_26480).
ATP => 3',5'-Cyclic AMP. ATP <=> 3',5'-Cyclic AMP + Diphosphate (R00089, EC 4.6.1.1). Catalysed by adenylate cyclase: SmB9_27220.
ATP => dATP. ATP + Formate <=> dATP + CO2 + H2O (R11634, EC 1.1.98.6). Catalysed by ribonucleoside-triphosphate reductase (formate): nrdD (SmB9_37930).
dGTP => dGMP. dGTP + H2O <=> dGMP + Diphosphate (R01855, EC 3.6.1.-). Catalysed by XTP/dITP diphosphohydrolase: SmB9_15370.
dGMP <=> Deoxyguanosine. dGMP + H2O <=> Deoxyguanosine + Orthophosphate (R01968, EC 3.1.3.5). Catalysed by 5'/3'-nucleotidase: surE.
dGMP <=> dGDP. ATP + dGMP <=> ADP + dGDP (R02090, EC 2.7.4.8). Catalysed by guanylate kinase: gmk.
N6-Succino-2-amino-2'-deoxyadenylate => dZMP. N6-Succino-2-amino-2'-deoxyadenylate <=> dZMP + Fumarate (R12851, EC 4.3.2.2). Catalysed by adenylosuccinate lyase: SmB9_10950.
dZMP => dZDP. dZMP + ATP <=> dZDP + ADP (R12852, EC 2.7.4.8). Catalysed by guanylate kinase: gmk.
dZDP => dZTP. dZDP + ATP <=> dZTP + ADP (R12853, EC 2.7.4.6). Catalysed by nucleoside-diphosphate kinase: ndk.
dGTP => Deoxyguanosine. dGTP + H2O <=> Deoxyguanosine + Triphosphate (R01856, EC 3.1.5.1). Catalysed by dGTPase: SmB9_35250.
GTP => GMP. GTP + H2O <=> GMP + Diphosphate (R00426, EC 3.6.1.9). Catalysed by nucleoside triphosphate diphosphatase: mazG.
GTP => Guanosine 3'-diphosphate 5'-triphosphate. ATP + GTP <=> AMP + Guanosine 3'-diphosphate 5'-triphosphate (R00429, EC 2.7.6.5). Catalysed by GTP diphosphokinase / guanosine-3',5'-bis(diphosphate) 3'-diphosphatase: SmB9_34550.
Guanosine 3'-diphosphate 5'-triphosphate <=> Guanosine 3',5'-bis(diphosphate). Guanosine 3'-diphosphate 5'-triphosphate + H2O <=> Guanosine 3',5'-bis(diphosphate) + Orthophosphate (R03409, EC 3.6.1.11, 3.6.1.40). Catalysed by exopolyphosphatase / guanosine-5'-triphosphate,3'-diphosphate pyrophosphatase: SmB9_28010, SmB9_30830.
Guanosine 3',5'-bis(diphosphate) <=> GDP. Guanosine 3',5'-bis(diphosphate) + H2O <=> GDP + Diphosphate (R00336, EC 3.1.7.2). Catalysed by GTP diphosphokinase / guanosine-3',5'-bis(diphosphate) 3'-diphosphatase: SmB9_34550.
GTP => 3',5'-Cyclic GMP. GTP <=> 3',5'-Cyclic GMP + Diphosphate (R00434, EC 4.6.1.1). Catalysed by adenylate cyclase: SmB9_27220.
GTP => dGTP. GTP + Formate <=> dGTP + CO2 + H2O (R11633, EC 1.1.98.6). Catalysed by ribonucleoside-triphosphate reductase (formate): nrdD.
IDP <=> ITP. ATP + IDP <=> ADP + ITP (R00722, EC 2.7.4.6). Catalysed by nucleoside-diphosphate kinase: ndk.
ITP => IMP. ITP + H2O <=> IMP + Diphosphate (R00720, EC 3.6.1.66). Catalysed by XTP/dITP diphosphohydrolase: SmB9_15370; nucleoside triphosphate diphosphatase: mazG.
ADP-ribose => D-Ribose 5-phosphate. ADP-ribose + H2O <=> AMP + D-Ribose 5-phosphate (R01054, EC 3.6.1.13, 3.6.1.-). Catalysed by ADP-ribose diphosphatase: SmB9_08130.
XTP => Xanthosine 5'-phosphate. XTP + H2O <=> Xanthosine 5'-phosphate + Diphosphate (R02720, EC 3.6.1.66). Catalysed by XTP/dITP diphosphohydrolase: SmB9_15370.
dIDP <=> dITP. ATP + dIDP <=> ADP + dITP (R03530, EC 2.7.4.6). Catalysed by nucleoside-diphosphate kinase: ndk.
dITP => 2'-Deoxyinosine 5'-phosphate. dITP + H2O <=> 2'-Deoxyinosine 5'-phosphate + Diphosphate (R03531, EC 3.6.1.66). Catalysed by XTP/dITP diphosphohydrolase: SmB9_15370.
3'-AMP => Adenosine. 3'-AMP + H2O <=> Adenosine + Orthophosphate (R01562, EC 3.1.3.6). Catalysed by 5'/3'-nucleotidase: surE.
Guanosine 3'-phosphate => Guanosine. Guanosine 3'-phosphate + H2O <=> Guanosine + Orthophosphate (R02148, EC 3.1.3.6). Catalysed by 5'/3'-nucleotidase: surE.
Sulfate => Adenylyl sulfate. ATP + Sulfate <=> Diphosphate + Adenylyl sulfate (R00529, EC 2.7.7.4). Catalysed by bifunctional enzyme CysN/CysC: SmB9_19020; sulfate adenylyltransferase subunit 2: cysD (SmB9_19010).
Adenylyl sulfate => 3'-Phosphoadenylyl sulfate. ATP + Adenylyl sulfate <=> ADP + 3'-Phosphoadenylyl sulfate (R00509, EC 2.7.1.25). Catalysed by bifunctional enzyme CysN/CysC: SmB9_19020.

[Modules complete in this genome]
De novo purine biosynthesis, PRPP + glutamine => IMP (M00048)
Adenine ribonucleotide biosynthesis, IMP => ADP,ATP (M00049)
Guanine ribonucleotide biosynthesis, IMP => GDP,GTP (M00050)
Deoxyribonucleotide biosynthesis, ADP/GDP/CDP/UDP => dATP/dGTP/dCTP/dUTP (M00053)
PRPP biosynthesis, ribose-5P => PRPP (M00005)
